One subsystem of EMBL GEMs Weeksella virosa DSM 16922, a genome-scale metabolic model of Weeksella virosa DSM 16922: 3 reactions and 3 genes.
The model file names no subsystems; reactions are grouped by the subsystem or pathway that their identifiers have in BiGG, VMH, KEGG or MetaCyc, so a group may be only a fragment of its pathway.

1. Adenylate kinase (Inorganic triphosphate), EC 2.7.4.3
   AMP + Inorganic triphosphate <=> ADP + Diphosphate  (cytosol)
   Genes: WP_013598452.1

2. CTP synthase  NH3, EC 6.3.4.2
   ATP + Ammonium + UTP => ADP + CTP + 2 H+ + Phosphate  (cytosol)
   Genes: WP_013597691.1

3. 5-Methylcytosine aminohydrolase, EC 3.5.4.1
   H+ + H2O + 5-Methylcytosine <=> Ammonium + Thymine  (cytosol)
   Genes: WP_013598188.1

Subsystem: Nucleotide Metabolism